L-histidine biosynthesis in Novipirellula artificiosorum

Class: Amino-acid biosynthesis. Proteins placed by automatic annotation (unreviewed entries).

Sub-pathway: L-histidine from 5-phospho-alpha-D-ribose 1-diphosphate
Step 1 of 9: ATP phosphoribosyltransferase (EC 2.4.2.17). Genes: hisG_2 (Poly41_31850, A0A5C6DQJ7), hisG_1 (Poly41_12360, A0A5C6DVY1)
  1-(5-phospho-beta-D-ribosyl)-ATP + diphosphate = 5-phospho-alpha-D-ribose 1-diphosphate + ATP [RHEA:18473]
Step 2 of 9: phosphoribosyl-ATP diphosphatase (EC 3.6.1.31). Genes: hisE (Poly41_31860, A0A5C6DJQ6)
  1-(5-phospho-beta-D-ribosyl)-ATP + H2O = 1-(5-phospho-beta-D-ribosyl)-5'-AMP + diphosphate + H(+) [RHEA:22828]
Step 3 of 9: phosphoribosyl-AMP cyclohydrolase (EC 3.5.4.19); phosphoribosyl-ATP diphosphatase (EC 3.6.1.31). Genes: hisI (Poly41_12350, A0A5C6DST4)
  1-(5-phospho-beta-D-ribosyl)-5'-AMP + H2O = 1-(5-phospho-beta-D-ribosyl)-5-[(5-phospho-beta-D-ribosylamino)methylideneamino]imidazole-4-carboxamide [RHEA:20049]
  1-(5-phospho-beta-D-ribosyl)-ATP + H2O = 1-(5-phospho-beta-D-ribosyl)-5'-AMP + diphosphate + H(+) [RHEA:22828]
Step 4 of 9: 1-(5-phosphoribosyl)-5-[(5-phosphoribosylamino)methylideneamino]imidazole-4-carboxamide isomerase (EC 5.3.1.16). Genes: hisA (Poly41_46350, A0A5C6DF92)
  1-(5-phospho-beta-D-ribosyl)-5-[(5-phospho-beta-D-ribosylamino)methylideneamino]imidazole-4-carboxamide = 5-[(5-phospho-1-deoxy-D-ribulos-1-ylimino)methylamino]-1-(5-phospho-beta-D-ribosyl)imidazole-4-carboxamide [RHEA:15469]
Step 5 of 9: imidazole glycerol-phosphate synthase (EC 4.3.2.10). Genes: hisF (Poly41_45040, A0A5C6DEV3)
  5-[(5-phospho-1-deoxy-D-ribulos-1-ylimino)methylamino]-1-(5-phospho-beta-D-ribosyl)imidazole-4-carboxamide + L-glutamine = D-erythro-1-(imidazol-4-yl)glycerol 3-phosphate + 5-amino-1-(5-phospho-beta-D-ribosyl)imidazole-4-carboxamide + L-glutamate + H(+) [RHEA:24793]
Step 5 of 9: imidazole glycerol-phosphate synthase (EC 4.3.2.10); glutaminase (EC 3.5.1.2). Genes: hisH1 (Poly41_36850, A0A5C6DFA9)
  5-[(5-phospho-1-deoxy-D-ribulos-1-ylimino)methylamino]-1-(5-phospho-beta-D-ribosyl)imidazole-4-carboxamide + L-glutamine = D-erythro-1-(imidazol-4-yl)glycerol 3-phosphate + 5-amino-1-(5-phospho-beta-D-ribosyl)imidazole-4-carboxamide + L-glutamate + H(+) [RHEA:24793]
  L-glutamine + H2O = L-glutamate + NH4(+) [RHEA:15889]
Step 6 of 9: imidazoleglycerol-phosphate dehydratase (EC 4.2.1.19). Genes: hisB (Poly41_05290, A0A5C6DXR5)
  D-erythro-1-(imidazol-4-yl)glycerol 3-phosphate = 3-(imidazol-4-yl)-2-oxopropyl phosphate + H2O [RHEA:11040]
Step 7 of 9: histidinol-phosphate transaminase (EC 2.6.1.9). Genes: hisC (Poly41_05280, A0A5C6E036)
  L-histidinol phosphate + 2-oxoglutarate = 3-(imidazol-4-yl)-2-oxopropyl phosphate + L-glutamate [RHEA:23744]
Step 8 of 9: histidinol-phosphatase (EC 3.1.3.15). Genes: hisK (Poly41_34620, A0A5C6DL53)
  L-histidinol phosphate + H2O = L-histidinol + phosphate [RHEA:14465]
Step 9 of 9: histidinol dehydrogenase (EC 1.1.1.23). Genes: hisD (Poly41_05230, A0A5C6E2N0)
  L-histidinol + 2 NAD(+) + H2O = L-histidine + 2 NADH + 3 H(+) [RHEA:20641]
